Glycerophospholipid metabolism in Roseateles aquatilis

Class: Membrane lipid metabolism. Proteins placed by automatic annotation (unreviewed entries).

Member: glycerol-3-phosphate dehydrogenase [NAD(P)(+)] (EC 1.1.1.94); glycerol-3-phosphate dehydrogenase (NAD(+)) (EC 1.1.1.8). Genes: gpsA (CDN99_17760, A0A246J5C4)
  sn-glycerol 3-phosphate + NAD(+) = dihydroxyacetone phosphate + NADH + H(+) [RHEA:11092]
  sn-glycerol 3-phosphate + NADP(+) = dihydroxyacetone phosphate + NADPH + H(+) [RHEA:11096]
